A KEGG organism pathway
Organism: Streptomyces albus (Prokaryotes > Bacteria > Actinomycetota > Streptomyces)
Genes are placed on KEGG's reference pathway by orthology. The organism may not use every step.

[Reactions]
- 2-Oxo-3-hydroxy-4-phosphobutanoate <=> O-Phospho-4-hydroxy-L-threonine. O-Phospho-4-hydroxy-L-threonine + 2-Oxoglutarate <=> 2-Oxo-3-hydroxy-4-phosphobutanoate + L-Glutamate (R05085, EC 2.6.1.52). Catalysed by phosphoserine aminotransferase: SLNWT_4273.
- Pyridoxine phosphate => Pyridoxal phosphate. Pyridoxine phosphate + Oxygen <=> Hydrogen peroxide + Pyridoxal phosphate (R00278, EC 1.4.3.5). Catalysed by pyridoxamine 5'-phosphate oxidase: SLNWT_1791, SLNWT_4295, SLNWT_4323.
- D-Ribose 5-phosphate + D-Glyceraldehyde 3-phosphate + L-Glutamine => Pyridoxal phosphate. D-Ribose 5-phosphate + D-Glyceraldehyde 3-phosphate + L-Glutamine <=> Pyridoxal phosphate + L-Glutamate + 3 H2O + Orthophosphate (R10089, EC 4.3.3.6). Catalysed by pyridoxal 5'-phosphate synthase pdxS subunit: SLNWT_6411; pyridoxal 5'-phosphate synthase pdxT subunit: SLNWT_6413.
- O-Phospho-4-hydroxy-L-threonine => 4-Hydroxy-L-threonine. O-Phospho-4-hydroxy-L-threonine + H2O <=> 4-Hydroxy-L-threonine + Orthophosphate (R05086, EC 4.2.3.1). Catalysed by threonine synthase: SLNWT_1943, SLNWT_2242, SLNWT_4202.
- Pyridoxine <=> Pyridoxal. Pyridoxine + NADP+ <=> Pyridoxal + NADPH + H+ (R01708, EC 1.1.1.65). Catalysed by pyridoxine 4-dehydrogenase: SLNWT_0143, SLNWT_2241.
- Pyridoxine <=> Pyridoxal. Pyridoxine + Oxygen <=> Pyridoxal + Hydrogen peroxide (R01711, EC 1.4.3.5). Catalysed by pyridoxamine 5'-phosphate oxidase: SLNWT_1791, SLNWT_4295, SLNWT_4323.
- Pyridoxamine phosphate => Pyridoxal phosphate. Pyridoxamine phosphate + H2O + Oxygen <=> Pyridoxal phosphate + Ammonia + Hydrogen peroxide (R00277, EC 1.4.3.5). Catalysed by pyridoxamine 5'-phosphate oxidase: SLNWT_1791, SLNWT_4295, SLNWT_4323.
- Pyridoxamine <=> Pyridoxal. Pyridoxamine + H2O + Oxygen <=> Pyridoxal + Ammonia + Hydrogen peroxide (R01710, EC 1.4.3.5). Catalysed by pyridoxamine 5'-phosphate oxidase: SLNWT_1791, SLNWT_4295, SLNWT_4323.

This pathway is Vitamin B6 metabolism - Streptomyces albus.
KEGG pathway sals00750
Class: Metabolism > Metabolism of cofactors and vitamins

[Modules complete in this genome]
- Pyridoxal phosphate biosynthesis, R5P + glyceraldehyde-3P + glutamine => pyridoxal-P (M00916)
